MapMan bin: Vesicle trafficking > Golgi-ER retrograde trafficking > vesicle tethering > DSL1 tethering complex
Species: Secale cereale
Database: MapMan bin assignment (PLAZA 5.0)
Identifier: 22.2.3.2
Parent bin: Vesicle trafficking > Golgi-ER retrograde trafficking > vesicle tethering
Child terms with annotated genes: Vesicle trafficking > Golgi-ER retrograde trafficking > vesicle tethering > DSL1 tethering complex > component MAG2 (2); Vesicle trafficking > Golgi-ER retrograde trafficking > vesicle tethering > DSL1 tethering complex > component MIP1 (2); Vesicle trafficking > Golgi-ER retrograde trafficking > vesicle tethering > DSL1 tethering complex > component MIP2 (2)

Vesicle trafficking > Golgi-ER retrograde trafficking > vesicle tethering > DSL1 tethering complex > component MAG2 (2):
- GWHGASIY006401
- GWHGASIY033131

Vesicle trafficking > Golgi-ER retrograde trafficking > vesicle tethering > DSL1 tethering complex > component MIP1 (2):
GWHGASIY018980, GWHGASIY006586

Vesicle trafficking > Golgi-ER retrograde trafficking > vesicle tethering > DSL1 tethering complex > component MIP2 (2):
GWHGASIY033496, GWHGASIY033498
